A KEGG organism pathway
Organism: Aeromonas hydrophila MX16A (Prokaryotes > Bacteria > other Gammaproteobacteria > Aeromonas)
Genes are placed on KEGG's reference pathway by orthology. The organism may not use every step.

Reaction sequence 1
Step 1: UDP-glucose => UDP-glucuronate. UDP-glucose + H2O + 2 NAD+ <=> UDP-glucuronate + 2 NADH + 2 H+ (R00286, EC 1.1.1.22). Catalysed by UDPglucose 6-dehydrogenase: BOQ57_04930.
Step 2: UDP-glucuronate <=> UDP-D-galacturonate (R01385, EC 5.1.3.6). Catalysed by UDP-glucuronate 4-epimerase: BOQ57_04770.

Further reactions
  Ascorbate => L-Ascorbate 6-phosphate. Protein N(pi)-phospho-L-histidine + Ascorbate <=> Protein histidine + L-Ascorbate 6-phosphate (R07671, EC 2.7.1.194). Catalysed by ascorbate PTS system EIIA or EIIAB component: cmtB (BOQ57_00735); ascorbate PTS system EIIB component: BOQ57_00730; ascorbate PTS system EIIC component: BOQ57_00725.
  L-Ribulose 5-phosphate <=> D-Xylulose 5-phosphate (R05850, EC 5.1.3.4). Catalysed by L-ribulose-5-phosphate 4-epimerase: araD (BOQ57_09585).

Name of this pathway: Ascorbate and aldarate metabolism - Aeromonas hydrophila MX16A
KEGG pathway aaj00053
Class: Metabolism > Carbohydrate metabolism

Modules complete in this genome
  UDP-GlcA/GalA biosynthesis, UDP-Glc => UDP-GlcA => UDP-GalA (M00999)
